Organism: Fusarium duplospermum. Proteins placed by automatic annotation (unreviewed entries).

Sub-pathway: L-ornithine and urea from L-arginine
Step 1 of 1: arginase (EC 3.5.3.1). Genes: CEP54_004042 (A0A428QKN8)
  L-arginine + H2O = urea + L-ornithine [RHEA:20569]

Pathway: urea cycle (nitrogen metabolism) in Fusarium duplospermum.
